Phytohormone action > abscisic acid > perception and signalling > signal transducer (KEG)
Sequoiadendron giganteum, MapMan bin assignment (PLAZA 5.0)

Identifier: 11.1.2.4
Parent bin: Phytohormone action > abscisic acid > perception and signalling

Genes assigned to this bin (1):
- SEGI_17265
